# Protein biosynthesis > organelle machinery > plastidial ribosome biogenesis > large ribosomal subunit proteome > component uL1c

Organism: Chenopodium quinoa
Source: MapMan bin assignment (MapMan store resource 546)

Genes assigned to this bin (2):
- aur62009416-ra
- aur62023093-ra

Identifier: 17.6.2.2.1
Parent bin: Protein biosynthesis > organelle machinery > plastidial ribosome biogenesis > large ribosomal subunit proteome
